MapMan bin: Protein modification > phosphorylation > protein serine/threonine phosphatase superfamily > PPM/PP2C Mn/Mg-dependent phosphatase families > clade E phosphatase
Species: Arabidopsis thaliana
Database: MapMan bin assignment (PLAZA 5.0)
Identifier: 18.4.25.2.5
Parent bin: Protein modification > phosphorylation > protein serine/threonine phosphatase superfamily > PPM/PP2C Mn/Mg-dependent phosphatase families

Genes assigned to this bin (12):
PP2C74, AT4G32950, AT1G79630, AT3G16800, AT5G27930, AT1G16220, AT1G03590, AT3G02750, AT5G01700, PP2C52, AT3G05640, AT5G26010
